UMP biosynthesis via salvage pathway in Caulobacter zeae

Class: Pyrimidine metabolism. Proteins placed by automatic annotation (unreviewed entries).

Sub-pathway: UMP from uracil
Step 1 of 1: uracil phosphoribosyltransferase (EC 2.4.2.9). Genes: upp (SGCZBJ_21080, A0A2N5D4D2)
  UMP + diphosphate = 5-phospho-alpha-D-ribose 1-diphosphate + uracil [RHEA:13017]
